IMP biosynthesis via de novo pathway in Paenibacillus bovis

Class: Purine metabolism. Proteins placed by automatic annotation (unreviewed entries).

Sub-pathway: IMP from 5-formamido-1-(5-phospho-D-ribosyl)imidazole-4-carboxamide
Step 1 of 1: IMP cyclohydrolase (EC 3.5.4.10); phosphoribosylaminoimidazolecarboxamide formyltransferase (EC 2.1.2.3). Genes: purH (AR543_05910, A0A172ZD49)
  IMP + H2O = 5-formamido-1-(5-phospho-D-ribosyl)imidazole-4-carboxamide [RHEA:18445]
  (6R)-10-formyltetrahydrofolate + 5-amino-1-(5-phospho-beta-D-ribosyl)imidazole-4-carboxamide = 5-formamido-1-(5-phospho-D-ribosyl)imidazole-4-carboxamide + (6S)-5,6,7,8-tetrahydrofolate [RHEA:22192]

Sub-pathway: N(1)-(5-phospho-D-ribosyl)glycinamide from 5-phospho-alpha-D-ribose 1-diphosphate
Step 1 of 2: amidophosphoribosyltransferase (EC 2.4.2.14). Genes: purF (AR543_05890, A0A172ZEJ5)
  5-phospho-beta-D-ribosylamine + L-glutamate + diphosphate = 5-phospho-alpha-D-ribose 1-diphosphate + L-glutamine + H2O [RHEA:14905]
Step 2 of 2: phosphoribosylamine--glycine ligase (EC 6.3.4.13). Genes: purD (AR543_05915, A0A172ZD66)
  5-phospho-beta-D-ribosylamine + glycine + ATP = N(1)-(5-phospho-beta-D-ribosyl)glycinamide + ADP + phosphate + H(+) [RHEA:17453]

Sub-pathway: N(2)-formyl-N(1)-(5-phospho-D-ribosyl)glycinamide from N(1)-(5-phospho-D-ribosyl)glycinamide (10-formyl THF route)
Step 1 of 1: phosphoribosylglycinamide formyltransferase 1 (EC 2.1.2.2). Genes: purN (AR543_05905, A0A172ZDJ5)
  N(1)-(5-phospho-beta-D-ribosyl)glycinamide + (6R)-10-formyltetrahydrofolate = N(2)-formyl-N(1)-(5-phospho-beta-D-ribosyl)glycinamide + (6S)-5,6,7,8-tetrahydrofolate + H(+) [RHEA:15053]

Sub-pathway: N(2)-formyl-N(1)-(5-phospho-D-ribosyl)glycinamide from N(1)-(5-phospho-D-ribosyl)glycinamide (formate route)
Step 1 of 1: phosphoribosylglycinamide formyltransferase 2 (EC 6.3.1.21). Genes: purT (AR543_16165, A0A172ZIC1)
  N(1)-(5-phospho-beta-D-ribosyl)glycinamide + formate + ATP = N(2)-formyl-N(1)-(5-phospho-beta-D-ribosyl)glycinamide + ADP + phosphate + H(+) [RHEA:24829]

Sub-pathway: 5-amino-1-(5-phospho-D-ribosyl)imidazole from N(2)-formyl-N(1)-(5-phospho-D-ribosyl)glycinamide
Step 1 of 2: phosphoribosylformylglycinamidine synthase (EC 6.3.5.3). Genes: purL (AR543_05885, A0A172ZDI0), purS (AR543_05875, A0A172ZE88)
  N(2)-formyl-N(1)-(5-phospho-beta-D-ribosyl)glycinamide + L-glutamine + ATP + H2O = 2-formamido-N(1)-(5-O-phospho-beta-D-ribosyl)acetamidine + L-glutamate + ADP + phosphate + H(+) [RHEA:17129]
Step 1 of 2: phosphoribosylformylglycinamidine synthase (EC 6.3.5.3); glutaminase (EC 3.5.1.2). Genes: purQ (AR543_05880, A0A172ZD90)
  N(2)-formyl-N(1)-(5-phospho-beta-D-ribosyl)glycinamide + L-glutamine + ATP + H2O = 2-formamido-N(1)-(5-O-phospho-beta-D-ribosyl)acetamidine + L-glutamate + ADP + phosphate + H(+) [RHEA:17129]
  L-glutamine + H2O = L-glutamate + NH4(+) [RHEA:15889]
Step 2 of 2: phosphoribosylformylglycinamidine cyclo-ligase (EC 6.3.3.1). Genes: purM (AR543_05900, A0A172ZDY8)
  2-formamido-N(1)-(5-O-phospho-beta-D-ribosyl)acetamidine + ATP = 5-amino-1-(5-phospho-beta-D-ribosyl)imidazole + ADP + phosphate + H(+) [RHEA:23032]

Sub-pathway: 5-amino-1-(5-phospho-D-ribosyl)imidazole-4-carboxylate from 5-amino-1-(5-phospho-D-ribosyl)imidazole (N5-CAIR route)
Step 1 of 2: 5-(carboxyamino)imidazole ribonucleotide synthase (EC 6.3.4.18). Genes: purK (AR543_05860, A0A172ZD39)
  5-amino-1-(5-phospho-beta-D-ribosyl)imidazole + hydrogencarbonate + ATP = 5-carboxyamino-1-(5-phospho-D-ribosyl)imidazole + ADP + phosphate + 2 H(+) [RHEA:19317]
Step 2 of 2: 5-(carboxyamino)imidazole ribonucleotide mutase (EC 5.4.99.18). Genes: purE (AR543_05855, A0A172ZDI7)
  5-carboxyamino-1-(5-phospho-D-ribosyl)imidazole + H(+) = 5-amino-1-(5-phospho-D-ribosyl)imidazole-4-carboxylate [RHEA:13193]

Sub-pathway: 5-amino-1-(5-phospho-D-ribosyl)imidazole-4-carboxamide from 5-amino-1-(5-phospho-D-ribosyl)imidazole-4-carboxylate
Step 1 of 2: phosphoribosylaminoimidazolesuccinocarboxamide synthase (EC 6.3.2.6). Genes: purC (AR543_05870, A0A172ZD47)
  5-amino-1-(5-phospho-D-ribosyl)imidazole-4-carboxylate + L-aspartate + ATP = (2S)-2-[5-amino-1-(5-phospho-beta-D-ribosyl)imidazole-4-carboxamido]succinate + ADP + phosphate + 2 H(+) [RHEA:22628]
Step 2 of 2: adenylosuccinate lyase (EC 4.3.2.2). Genes: AR543_05865 (A0A172ZD56)
  N(6)-(1,2-dicarboxyethyl)-AMP = fumarate + AMP [RHEA:16853]
  (2S)-2-[5-amino-1-(5-phospho-beta-D-ribosyl)imidazole-4-carboxamido]succinate = 5-amino-1-(5-phospho-beta-D-ribosyl)imidazole-4-carboxamide + fumarate [RHEA:23920]

Sub-pathway: formate from 10-formyl-5,6,7,8-tetrahydrofolate
Step 1 of 1: formyltetrahydrofolate deformylase (EC 3.5.1.10). Genes: purU (AR543_08595, A0A172ZFK0)
  (6R)-10-formyltetrahydrofolate + H2O = (6S)-5,6,7,8-tetrahydrofolate + formate + H(+) [RHEA:19833]
